Organism: Hyunsoonleella pacifica. Proteins placed by automatic annotation (unreviewed entries).

Sub-pathway: heme O from protoheme
Step 1 of 1: heme o synthase (EC 2.5.1.141). Genes: cyoE (EYD46_07425, A0A4Q9FS51)
  heme b + (2E,6E)-farnesyl diphosphate + H2O = Fe(II)-heme o + diphosphate [RHEA:28070]

Pathway: heme O biosynthesis (porphyrin-containing compound metabolism) in Hyunsoonleella pacifica.
